# Propanoate metabolism - Anaerolinea thermophila
KEGG pathway atm00640
Organism: Anaerolinea thermophila (Prokaryotes > Bacteria > Chloroflexota > Anaerolinea)
Genes are placed on KEGG's reference pathway by orthology. The organism may not use every step.
Class: Metabolism > Carbohydrate metabolism

Propanoyl-CoA metabolism, propanoyl-CoA => succinyl-CoA (module M00741, partly present):
Step 1: Propanoyl-CoA => (S)-Methylmalonyl-CoA. Reaction R01859. No gene is listed for this step.
Step 2: (S)-Methylmalonyl-CoA <=> (R)-Methylmalonyl-CoA. (R)-Methylmalonyl-CoA <=> (S)-Methylmalonyl-CoA (R02765, EC 5.1.99.1). Catalysed by methylmalonyl-CoA/ethylmalonyl-CoA epimerase: ANT_02700.
Step 3: (R)-Methylmalonyl-CoA <=> Succinyl-CoA (R00833, EC 5.4.99.2). Catalysed by methylmalonyl-CoA mutase, N-terminal domain: ANT_02690; methylmalonyl-CoA mutase, C-terminal domain: ANT_12670.

Further reactions:
Oxaloacetate + Propanoyl-CoA <=> 2-Methylcitrate. 2-Methylcitrate + CoA <=> Propanoyl-CoA + Oxaloacetate + H2O (R00931, EC 2.3.3.5). Catalysed by 2-methylcitrate synthase: prpC (ANT_04810).
2-Methylcitrate => (Z)-But-2-ene-1,2,3-tricarboxylate. 2-Methylcitrate <=> (Z)-But-2-ene-1,2,3-tricarboxylate + H2O (R04424, EC 4.2.1.79). Catalysed by 2-methylcitrate dehydratase: prpD (ANT_04820).
(2S,3R)-3-Hydroxybutane-1,2,3-tricarboxylate <=> Succinate. (2S,3R)-3-Hydroxybutane-1,2,3-tricarboxylate <=> Pyruvate + Succinate (R00409, EC 4.1.3.30). Catalysed by methylisocitrate lyase: prpB (ANT_04800).
Propanoate <=> Propanoyl-CoA. ATP + Propanoate + CoA <=> ADP + Orthophosphate + Propanoyl-CoA (R00920, EC 6.2.1.13). Catalysed by acetate---CoA ligase (ADP-forming): ANT_15600, ANT_16580.
Enzyme N6-(dihydrolipoyl)lysine => Enzyme N6-(lipoyl)lysine. Enzyme N6-(dihydrolipoyl)lysine + NAD+ <=> Enzyme N6-(lipoyl)lysine + NADH + H+ (R07618, EC 1.8.1.4). Catalysed by dihydrolipoyl dehydrogenase: lpd (ANT_00050).
beta-Alanine <=> 3-Oxopropanoate. beta-Alanine + 2-Oxoglutarate <=> 3-Oxopropanoate + L-Glutamate (R00908, EC 2.6.1.19). Catalysed by 4-aminobutyrate aminotransferase: ANT_13290.
Succinate <=> Succinyl-CoA. ATP + Succinate + CoA <=> ADP + Orthophosphate + Succinyl-CoA (R00405, EC 6.2.1.5). Catalysed by succinyl-CoA synthetase alpha subunit: sucD (ANT_20570); succinyl-CoA synthetase beta subunit: sucC (ANT_20580).
2-Hydroxybutanoic acid <=> 2-Oxobutanoate. 2-Hydroxybutanoic acid + NAD+ <=> 2-Oxobutanoate + NADH + H+ (R01000, EC 1.1.1.27). Catalysed by L-lactate dehydrogenase: ldh (ANT_16210).
Glycerone phosphate => Methylglyoxal. Glycerone phosphate <=> Methylglyoxal + Orthophosphate (R01016, EC 4.2.3.3). Catalysed by methylglyoxal synthase: mgsA (ANT_04860), mgsA (ANT_27350).
